A KEGG organism pathway
Organism: Cygnus atratus (black swan) (Eukaryotes > Animals > Birds > Anseriformes)
Genes are placed on KEGG's reference pathway by orthology. The organism may not use every step.

Genes
  PIKFYVE (118243071): LOW QUALITY PROTEIN: 1-phosphatidylinositol 3-phosphate 5-kinase [K00921; EC 2.7.1.150]
  118243672: lysosomal acid lipase/cholesteryl ester hydrolase-like [K01052; EC 3.1.1.13]
  118246909: lipase member K-like [K01052; EC 3.1.1.13]
  118247727: putative lysosomal acid lipase/cholesteryl ester hydrolase [K01052; EC 3.1.1.13]
  PPT1 (118255633): palmitoyl-protein thioesterase 1 isoform X1 [K01074; EC 3.1.2.22]
  NAGPA (118249286): N-acetylglucosamine-1-phosphodiester alpha-N-acetylglucosaminidase [K01125; EC 3.1.4.45]
  GALNS (118257825): N-acetylgalactosamine-6-sulfatase [K01132; EC 3.1.6.4]
  ARSA (118259616): arylsulfatase A isoform X2 [K01134; EC 3.1.6.8]
  ARSB (118251450): arylsulfatase B isoform X1 [K01135; EC 3.1.6.12]
  IDS (118245592): iduronate 2-sulfatase [K01136; EC 3.1.6.13]
  GNS (118246706): N-acetylglucosamine-6-sulfatase [K01137; EC 3.1.6.14]
  DNASE2B (118243729): deoxyribonuclease-2-beta [K01158; EC 3.1.22.1]
  GLA (118245634): alpha-galactosidase A [K01189; EC 3.2.1.22]
  MANBA (118244656): beta-mannosidase [K01192; EC 3.2.1.25]
  GUSB (118254203): beta-glucuronidase [K01195; EC 3.2.1.31]
  HYAL1 (118248095): hyaluronidase-1 [K01197; EC 3.2.1.35]
  HYAL2 (118248106): hyaluronidase-2 [K01197; EC 3.2.1.35]
  HYAL3 (118248215): hyaluronidase-3 [K01197; EC 3.2.1.35]
  SPAM1 (118254271): hyaluronidase PH-20 [K01197; EC 3.2.1.35]
  118254276: hyaluronidase-1-like [K01197; EC 3.2.1.35]
  HYAL4 (118254279): LOW QUALITY PROTEIN: hyaluronidase-4 [K01197; EC 3.2.1.35]
  118258584: lysosomal acid glucosylceramidase-like [K01201; EC 3.2.1.45]
  GBA1 (118258630): lysosomal acid glucosylceramidase [K01201; EC 3.2.1.45]
  GALC (118244374): galactocerebrosidase isoform X1 [K01202; EC 3.2.1.46]
  NAGA (118246877): alpha-N-acetylgalactosaminidase [K01204; EC 3.2.1.49]
  NAGLU (118259177): alpha-N-acetylglucosaminidase [K01205; EC 3.2.1.50]
  FUCA2 (118243845): plasma alpha-L-fucosidase [K01206; EC 3.2.1.51]
  FUCA1 (118255625): tissue alpha-L-fucosidase [K01206; EC 3.2.1.51]
  IDUA (118256872): alpha-L-iduronidase isoform X1 [K01217; EC 3.2.1.76]
  CTSC (118245873): dipeptidyl peptidase 1 [K01275; EC 3.4.14.1]
  TPP1 (118259799): tripeptidyl-peptidase 1 [K01279; EC 3.4.14.9]
  118260048: mast cell protease 1A-like [K01319; EC 3.4.21.20]
  CTSB (118256532): cathepsin B isoform X1 [K01363; EC 3.4.22.1]
  CTSL (118257378): procathepsin L [K01365; EC 3.4.22.15]
  118258770: procathepsin L-like [K01365; EC 3.4.22.15]
  CTSH (118259409): pro-cathepsin H isoform X1 [K01366; EC 3.4.22.16]
  CTSS (118260448): LOW QUALITY PROTEIN: cathepsin S [K01368; EC 3.4.22.27]
  LGMN (118244668): legumain [K01369; EC 3.4.22.34]
  CTSK (118260436): cathepsin K [K01371; EC 3.4.22.38]
  CTSO (118249059): cathepsin O isoform X1 [K01374; EC 3.4.22.42]
  CTSD (118244853): cathepsin D [K01379; EC 3.4.23.5]
  118246864: cathepsin E-like [K01382; EC 3.4.23.34]
  CTSE (118255361): cathepsin E [K01382; EC 3.4.23.34]
  AGA (118253511): N(4)-(beta-N-acetylglucosaminyl)-L-asparaginase [K01444; EC 3.5.1.26]
  SGSH (118259283): N-sulphoglucosamine sulphohydrolase isoform X1 [K01565; EC 3.10.1.1]
  ATP6V1H (118251286): V-type H+-transporting ATPase subunit H [K02144]
  ATP6V1A (118244917): V-type proton ATPase catalytic subunit A [K02145; EC 7.1.2.2]
  118260457: LOW QUALITY PROTEIN: V-type proton ATPase catalytic subunit A-like [K02145; EC 7.1.2.2]
  ATP6V0D1 (118246591): V-type H+-transporting ATPase subunit d [K02146]
  ATP6V0D2 (118247892): V-type H+-transporting ATPase subunit d [K02146]
  ATP6V1B2 (118256086): V-type proton ATPase subunit B, brain isoform [K02147]
  ATP6V1B1 (118261106): V-type proton ATPase subunit B, kidney isoform [K02147]
  ATP6V1C2 (118246231): V-type H+-transporting ATPase subunit C [K02148]
  ATP6V1C1 (118247862): V-type H+-transporting ATPase subunit C [K02148]
  ATP6V1D (118244800): V-type H+-transporting ATPase subunit D [K02149]
  ATP6V1E1 (118250124): V-type H+-transporting ATPase subunit E [K02150]
  ATP6V1G3 (118243498): V-type H+-transporting ATPase subunit G [K02152]
  ATP6V1G1 (118257114): V-type H+-transporting ATPase subunit G [K02152]
  118247618: V-type H+-transporting ATPase subunit e [K02153]
  ATP6V0E1 (118254490): V-type H+-transporting ATPase subunit e [K02153]
  TCIRG1 (118244682): V-type proton ATPase 116 kDa subunit a 3 [K02154]
  ATP6V0A4 (118255435): V-type proton ATPase 116 kDa subunit a 4 [K02154]
  ATP6V0A2 (118257232): V-type proton ATPase 116 kDa subunit a 2 [K02154]
  ATP6V0A1 (118259133): LOW QUALITY PROTEIN: V-type proton ATPase 116 kDa subunit a 1 [K02154]
  ATP6V0C (118249073): V-type H+-transporting ATPase 16kDa proteolipid subunit [K02155]
  ATP6V0B (118243499): V-type H+-transporting ATPase 21kDa proteolipid subunit [K03661]
  ATP6AP1 (118254257): V-type H+-transporting ATPase S1 subunit [K03662]
  LAMTOR3 (118244612): ragulator complex protein LAMTOR3 [K04370]
  CLTA (118256856): clathrin light chain A [K04644]
  CLTB (118254390): clathrin light chain B [K04645]
  CLTCL1 (118252913): clathrin heavy chain 2 isoform X1 [K04646]
  CLTC (118255161): clathrin heavy chain 1 [K04646]
  MCOLN1 (118261180): mucolipin 1 [K04992]
  MCOLN2 (118243329): mucolipin 2 [K04993]
  MCOLN3 (118243327): mucolipin 3 [K04994]
  CLCN7 (118249113): H(+)/Cl(-) exchange transporter 7 [K05016]
  TLR3 (118253475): toll-like receptor 3 [K05401]
  TLR7 (118245755): toll-like receptor 7 [K05404]
  ABCA2 (118260725): ATP-binding cassette sub-family A member 2 [K05642]
  ABCA5 (118254019): cholesterol transporter ABCA5 [K05648]
  ABCB9 (118257252): ABC-type oligopeptide transporter ABCB9 [K05656]
  PLA2G15 (118246277): phospholipase A2 group XV isoform X1 [K06129; EC 3.1.1.5]
  CD63 (118261008): CD63 antigen [K06497]
  LAMP2 (118245465): lysosome-associated membrane glycoprotein 2 isoform X1 [K06528]
  LAMP1 (118257494): lysosome-associated membrane glycoprotein 1 [K06528]
  CD164 (118257184): sialomucin core protein 24 [K06546]
  LAMP3 (118253203): lysosome-associated membrane glycoprotein 3 [K06562]
  IGF2R (118243866): cation-independent mannose-6-phosphate receptor [K06564]
  MTOR (118253301): serine/threonine-protein kinase mTOR isoform X1 [K07203; EC 2.7.11.1]
  RPTOR (118259298): regulatory-associated protein of mTOR isoform X1 [K07204]
  RAB7A (118248139): ras-related protein Rab-7a [K07897; EC 3.6.5.2]
  ARL8B (118248055): ADP-ribosylation factor-like protein 8 [K07955]
  118254261: ADP-ribosylation factor-like protein 8 [K07955]
  ARL8A (118255440): ADP-ribosylation factor-like protein 8 [K07955]
  SLC2A6 (118252185): solute carrier family 2, facilitated glucose transporter member 6 [K08144]
  GNPTAB (118255302): N-acetylglucosamine-1-phosphotransferase subunits alpha/beta isoform X1 [K08239; EC 2.7.8.17]
  MLST8 (118256466): target of rapamycin complex subunit LST8 [K08266]
  BLOC1S4 (118249942): biogenesis of lysosome-related organelles complex 1 subunit 4 [K08366]
  STX17 (118250023): syntaxin 17 [K08491]
  SNAP29 (118252910): synaptosomal-associated protein 29 [K08509]
  VAMP8 (118259324): vesicle-associated membrane protein 8 [K08512]
  VAMP7 (118245300): vesicle-associated membrane protein 7 [K08515]
  CTSZ (118248742): cathepsin Z [K08568; EC 3.4.18.1]
  MITF (118248297): microphthalmia-associated transcription factor [K09455]
  GNPTG (118256411): N-acetylglucosamine-1-phosphate transferase, gamma subunit [K10087]
  M6PR (118247682): cation-dependent mannose-6-phosphate receptor [K10089]
  HGSNAT (118246611): heparan-alpha-glucosaminide N-acetyltransferase isoform X1 [K10532; EC 2.3.1.78]
  TELO2 (118249260): telomere length regulation protein TEL2 homolog [K11137]
  AP2A2 (118250813): LOW QUALITY PROTEIN: AP-2 complex subunit alpha-2 [K11824]
  AP2B1 (118254090): AP-2 complex subunit beta-1 [K11825]
  AP2M1 (118247136): AP-2 complex subunit mu-1 [K11826]
  SLC17A5 (118246175): sialin [K12301]
  ENTPD4 (118256006): ectonucleoside triphosphate diphosphohydrolase 4 isoform X1 [K12305; EC 3.6.1.6]
  MFSD8 (118248894): major facilitator superfamily domain-containing protein 8 [K12307]
  GLB1 (118259385): beta-galactosidase isoform X1 [K12309; EC 3.2.1.23]
  CTBS (118243311): di-N-acetylchitobiase [K12310; EC 3.2.1.-]
  118249044: lysosomal alpha-glucosidase-like isoform X1 [K12316; EC 3.2.1.20]
  GAA (118259282): lysosomal alpha-glucosidase [K12316; EC 3.2.1.20]
  ASAH1 (118245477): acid ceramidase [K12348; EC 3.5.1.23]
  SMPD1 (118259767): sphingomyelin phosphodiesterase [K12350; EC 3.1.4.12]
  CLN6 (118259681): ceroid-lipofuscinosis neuronal protein 6 [K12359]
  CLN8 (118246176): ceroid-lipofuscinosis neuronal protein 8 [K12360]
  HEXB (118251492): beta-hexosaminidase subunit beta [K12373; EC 3.2.1.52]
  HEXA (118258124): beta-hexosaminidase subunit alpha isoform X1 [K12373; EC 3.2.1.52]
  118243157: prosaposin-like [K12382]
  118247922: prosaposin isoform X1 [K12382]
  GM2A (118254438): ganglioside GM2 activator [K12383]
  SCARB2 (118246649): lysosome membrane protein 2 [K12384]
  NPC1 (118256794): NPC intracellular cholesterol transporter 1 isoform X1 [K12385]
  CTNS (118255023): cystinosin [K12386]
  LAPTM4B (118247828): lysosomal-associated transmembrane protein [K12387]
  LAPTM4A (118254718): lysosomal-associated transmembrane protein [K12387]
  LAPTM5 (118257297): lysosomal-associated transmembrane protein [K12387]
  SORT1 (118259531): sortilin [K12388]
  CLN5 (118255246): ceroid-lipofuscinosis neuronal protein 5 [K12390]
  AP1G1 (118257818): AP-1 complex subunit gamma-1 [K12391]
  AP1B1 (118252976): AP-1 complex subunit beta-1 [K12392]
  AP1M1 (118258797): AP-1 complex subunit mu [K12393]
  AP1M2 (118261674): AP-1 complex subunit mu [K12393]
  AP1S2 (118245656): AP-1 complex subunit sigma 1/2 [K12394]
  AP1S1 (118261381): AP-1 complex subunit sigma 1/2 [K12394]
  AP1S3 (118247146): AP-1 complex subunit sigma-3 [K12395]
  AP3D1 (118259836): AP-3 complex subunit delta [K12396]
  AP3B1 (118251403): AP-3 complex subunit beta [K12397]
  AP3B2 (118258145): AP-3 complex subunit beta [K12397]
  AP3M1 (118246132): AP-3 complex subunit mu [K12398]
  AP3M2 (118256070): AP-3 complex subunit mu [K12398]
  AP3S2 (118259418): AP-3 complex subunit sigma [K12399]
  AP3S1 (118259475): AP-3 complex subunit sigma [K12399]
  AP4E1 (118251667): AP-4 complex subunit epsilon-1 [K12400]
  AP4B1 (118255254): AP-4 complex subunit beta-1 [K12401]
  AP4S1 (118250746): AP-4 complex subunit sigma-1 [K12403]
  GGA1 (118250668): ADP-ribosylation factor-binding protein GGA [K12404]
  GGA3 (118253841): ADP-ribosylation factor-binding protein GGA [K12404]
  GGA2 (118256483): ADP-ribosylation factor-binding protein GGA [K12404]
  CTSA (118258405): lysosomal protective protein isoform X1 [K13289; EC 3.4.16.5]
  NPC2 (118244356): NPC intracellular cholesterol transporter 2 [K13443]
  SUMF1 (118248185): formylglycine-generating enzyme isoform X1 [K13444; EC 1.8.3.7]
  TPCN2 (118250721): two pore calcium channel protein 2 [K14077]
  SLC36A4 (118245972): neutral amino acid uniporter 4 isoform X1 [K14209]
  118254518: proton-coupled amino acid transporter 1-like [K14209]
  ACP2 (118249907): lysosomal acid phosphatase isoform X1 [K14410; EC 3.1.3.2]
  SLC15A4 (118257231): solute carrier family 15 member 4 [K14638]
  SLC38A9 (118251520): sodium-coupled neutral amino acid transporter 9 isoform X1 [K14995]
  SLC29A3 (118243390): equilibrative nucleoside transporter 3 [K15014]
  SLC29A1 (118252739): equilibrative nucleoside transporter 1 isoform X1 [K15014]
  TFEB (118255425): transcription factor EB [K15590]
  118245572: Ras-related GTP-binding protein A/B [K16185]
  RRAGD (118254329): Ras-related GTP-binding protein C/D [K16186]
  RRAGC (118255774): Ras-related GTP-binding protein C/D [K16186]
  LAMTOR5 (118260414): ragulator complex protein LAMTOR5 [K16344]
  BLOC1S2 (118245612): biogenesis of lysosome-related organelles complex 1 subunit 2 [K16750]
  TPCN1 (118252953): two pore calcium channel protein 1 [K16896]
  VPS26A (118246521): vacuolar protein sorting-associated protein 26A/B [K18466]
  VPS26B (118252422): vacuolar protein sorting-associated protein 26A/B [K18466]
  118252919: vacuolar protein sorting-associated protein 29 [K18467]
  VPS29 (118257544): vacuolar protein sorting-associated protein 29 [K18467]
  VPS35 (118246329): vacuolar protein sorting-associated protein 35 [K18468]
  AP5M1 (118250434): AP-5 complex subunit mu-1 [K19023]
  AP5S1 (118261108): AP-5 complex subunit sigma-1 [K19024]
  AP5Z1 (118249166): AP-5 complex subunit zeta-1 isoform X1 [K19025]
  SPG11 (118259439): spatacsin [K19026]
  ZFYVE26 (118244792): zinc finger FYVE domain-containing protein 26 isoform X2 [K19027]
  LITAF (118249290): lipopolysaccharide-induced tumor necrosis factor-alpha factor [K19363]
  VPS13C (118251637): vacuolar protein sorting-associated protein 13A/C [K19525]
  VPS13A (118253758): vacuolar protein sorting-associated protein 13A/C [K19525]
  SNAPIN (118258521): SNARE-associated protein Snapin [K20002]
  OSBPL2 (118248757): oxysterol-binding protein-related protein 1/2 [K20174]
  OSBPL1A (118256790): oxysterol-binding protein-related protein 1/2 [K20174]
  VPS11 (118252407): vacuolar protein sorting-associated protein 11 [K20179]
  VPS16 (118260598): vacuolar protein sorting-associated protein 16 [K20180]
  VPS18 (118244585): vacuolar protein sorting-associated protein 18 [K20181]
  VPS33A (118257531): vacuolar protein sorting-associated protein 33A [K20182]
  VPS39 (118244226): Vam6/Vps39-like protein vacuolar protein sorting-associated protein 39 [K20183]
  VPS41 (118250950): vacuolar protein sorting-associated protein 41 [K20184]
  BLOC1S1 (118261017): biogenesis of lysosome-related organelles complex 1 subunit 1 [K20185]
  BLOC1S5 (118254773): biogenesis of lysosome-related organelles complex 1 subunit 5 [K20187]
  BLOC1S6 (118251551): biogenesis of lysosome-related organelles complex 1 subunit 6 [K20188]
  DTNBP1 (118249557): dysbindin [K20189]
  LAMTOR2 (118260702): ragulator complex protein LAMTOR2 [K20398]
  118248987: DEP domain-containing mTOR-interacting protein [K20402]
  DEPTOR (118252697): DEP domain-containing mTOR-interacting protein [K20402]
  TTI1 (118258374): LOW QUALITY PROTEIN: TELO2-interacting protein 1 homolog [K20403]
  OSBP (118244439): oxysterol-binding protein 1 [K20456]
  OSBPL6 (118243150): oxysterol-binding protein-related protein 3/6/7 [K20463]
  OSBPL3 (118252763): oxysterol-binding protein-related protein 3/6/7 [K20463]
  OSBPL7 (118259981): oxysterol-binding protein-related protein 3/6/7 [K20463]
  OSBPL5 (118244823): oxysterol-binding protein-related protein 5 isoform X1 [K20464]
  KXD1 (118259919): KxDL motif-containing protein 1 [K20818]
  BORCS5 (118250201): BLOC-1 related complex subunit 5 [K20819]
  BORCS6 (126913256): BLOC-1 related complex subunit 6 [K20820]
  BORCS7 (118248701): BLOC-1 related complex subunit 7 [K20821]
  BORCS8 (118259936): BLOC-1 related complex subunit 8 [K20822]
  SLC11A2 (118260647): natural resistance-associated macrophage protein 2 isoform X1 [K21398]
  FIG4 (118257162): phosphatidylinositol 3,5-bisphosphate 5-phosphatase [K22913; EC 3.1.3.-]
  PLEKHM1 (118258258): pleckstrin homology domain-containing family M member 1 [K23282]
  OSTM1 (118257174): osteopetrosis-associated transmembrane protein 1 (chloride channel 7 beta subunit) [K23863]
  DMXL2 (118251620): rabconnectin-3a [K24155]
  DMXL1 (118259304): rabconnectin-3a [K24155]
  ROGDI (118249351): protein rogdi [K24628]
  WDR7 (118254614): rabconnectin-3b [K24738]
  TMEM175 (118256890): endosomal\/lysosomal proton channel TMEM175 [K24915]
  NCOA7 (118243940): nuclear receptor coactivator 7 [K25442]
  LYSET (118244789): lysosomal enzyme trafficking factor [K26747]
  GPR155 (118258713): integral membrane protein GPR155 isoform X1 [K28455]

This pathway is Lysosome - Cygnus atratus (black swan).
KEGG pathway cata04142
Class: Cellular Processes > Transport and catabolism
